Pathway: Glycine, serine and threonine metabolism - Durio zibethinus (durian)
KEGG pathway dzi00260
Organism: Durio zibethinus (durian) (Eukaryotes > Plants > Eudicots > Mallow family)
Projected from a reference pathway through KEGG orthologs, so not all of it need apply to this organism.
Class: Metabolism > Amino acid metabolism

Threonine biosynthesis, aspartate => homoserine => threonine (module M00018, complete in this genome)
Step 1: L-Aspartate => 4-Phospho-L-aspartate. ATP + L-Aspartate <=> ADP + 4-Phospho-L-aspartate (R00480, EC 2.7.2.4). Catalysed by aspartate kinase: 111292933, 111298465, 111315872; bifunctional aspartokinase / homoserine dehydrogenase 1: 111276807.
Step 2: 4-Phospho-L-aspartate => L-Aspartate 4-semialdehyde. L-Aspartate 4-semialdehyde + Orthophosphate + NADP+ <=> 4-Phospho-L-aspartate + NADPH + H+ (R02291, EC 1.2.1.11). Catalysed by aspartate-semialdehyde dehydrogenase: 111282954, 111317558.
Step 3: L-Aspartate 4-semialdehyde <=> L-Homoserine. L-Homoserine + NAD+ <=> L-Aspartate 4-semialdehyde + NADH + H+ (R01773, EC 1.1.1.3). Catalysed by bifunctional aspartokinase / homoserine dehydrogenase 1: 111276807. Alternatively: L-Homoserine + NADP+ <=> L-Aspartate 4-semialdehyde + NADPH + H+ (R01775, EC 1.1.1.3). Catalysed by bifunctional aspartokinase / homoserine dehydrogenase 1: 111276807.
Step 4: L-Homoserine => O-Phospho-L-homoserine. ATP + L-Homoserine <=> ADP + O-Phospho-L-homoserine (R01771, EC 2.7.1.39). Catalysed by homoserine kinase: HSK (111294974).
Step 5: O-Phospho-L-homoserine => L-Threonine. O-Phospho-L-homoserine + H2O <=> L-Threonine + Orthophosphate (R01466, EC 4.2.3.1). Catalysed by threonine synthase: 111274666, 111285020, 111299173.

Serine biosynthesis, glycerate-3P => serine (module M00020, complete in this genome)
Step 1: 3-Phospho-D-glycerate <=> 3-Phosphonooxypyruvate. 3-Phospho-D-glycerate + NAD+ <=> 3-Phosphonooxypyruvate + NADH + H+ (R01513, EC 1.1.1.95). Catalysed by D-3-phosphoglycerate dehydrogenase / 2-oxoglutarate reductase: 111282264, 111298698, 111308977, 111314862.
Step 2: 3-Phosphonooxypyruvate <=> O-Phospho-L-serine. O-Phospho-L-serine + 2-Oxoglutarate <=> 3-Phosphonooxypyruvate + L-Glutamate (R04173, EC 2.6.1.52). Catalysed by phosphoserine aminotransferase: 111293490, 111317280.
Step 3: O-Phospho-L-serine => L-Serine. O-Phospho-L-serine + H2O <=> L-Serine + Orthophosphate (R00582, EC 3.1.3.3). Catalysed by phosphoserine phosphatase: 111289798, 111312824.

Betaine biosynthesis, choline => betaine (module M00555, complete in this genome)
Step 1: Choline => Betaine aldehyde. Choline + Oxygen + 2 Reduced ferredoxin + 2 H+ <=> Betaine aldehyde + 2 H2O + 2 Oxidized ferredoxin (R07409, EC 1.14.15.7). Catalysed by choline monooxygenase: 111301775.
Step 2: Betaine aldehyde => Betaine. Betaine aldehyde + NAD+ + H2O <=> Betaine + NADH + 2 H+ (R02565, EC 1.2.1.8). Catalysed by betaine-aldehyde dehydrogenase: 111283149, 111283158, 111290479; aldehyde dehydrogenase family 7 member A1: 111274705, 111281212. Alternatively: Betaine aldehyde + NADP+ + H2O <=> Betaine + NADPH + 2 H+ (R02566, EC 1.2.1.8). Catalysed by betaine-aldehyde dehydrogenase: 111283149, 111283158, 111290479; aldehyde dehydrogenase family 7 member A1: 111274705, 111281212.

Glycine cleavage system (module M00621, complete in this genome)
Step 1: Glycine + Lipoylprotein <=> [Protein]-S8-aminomethyldihydrolipoyllysine + CO2 (R03425, EC 1.4.4.2). Catalysed by glycine cleavage system P protein (glycine dehydrogenase): 111284907, 111299271, 111302982.
Step 2: [Protein]-S8-aminomethyldihydrolipoyllysine + Tetrahydrofolate <=> Dihydrolipoylprotein + 5,10-Methylenetetrahydrofolate + Ammonia (R04125, EC 2.1.2.10). Catalysed by glycine cleavage system T protein (aminomethyltransferase): 111281312.
Step 3: Dihydrolipoylprotein => Lipoylprotein. Dihydrolipoylprotein + NAD+ <=> Lipoylprotein + NADH + H+ (R03815, EC 1.8.1.4). Catalysed by dihydrolipoyl dehydrogenase: 111280077, 111280178, 111306914, MTLPD2 (111306958).
Step 4: From the substrate of step 2: Glycine + Tetrahydrofolate => Ammonia + 5,10-Methylenetetrahydrofolate. Glycine + Tetrahydrofolate + NAD+ <=> 5,10-Methylenetetrahydrofolate + Ammonia + CO2 + NADH + H+ (R01221, EC 1.4.1.27). Catalysed by glycine cleavage system P protein (glycine dehydrogenase): 111284907, 111299271, 111302982; dihydrolipoyl dehydrogenase: 111280077, 111280178, 111306914, MTLPD2; glycine cleavage system T protein (aminomethyltransferase): 111281312; glycine cleavage system H protein: 111282366, 111286405, 111291176, 111298226, 111308539, 111315080.

Betaine degradation, bacteria, betaine => pyruvate (module M00975, partly present)
Step 1: Betaine => N,N-Dimethylglycine. Reaction R13016. No gene is listed for this step.
Step 2: N,N-Dimethylglycine => Sarcosine. Reaction R01564 or R01565 or R13028. No gene is listed for this step.
Step 3: Sarcosine => Glycine. Sarcosine + H2O + Oxygen <=> Glycine + Formaldehyde + Hydrogen peroxide (R00610, EC 1.5.3.1). Catalysed by sarcosine oxidase / L-pipecolate oxidase: 111284535, 111299445.
Step 4: Glycine <=> L-Serine. 5,10-Methylenetetrahydrofolate + Glycine + H2O <=> Tetrahydrofolate + L-Serine (R00945, EC 2.1.2.1). Catalysed by glycine hydroxymethyltransferase: 111282320, 111286330, 111287915, 111299283, 111300697, 111307834, 111308882, SHM7 (111312345), 111312483, 111314917, 111315601, 111316157.
Step 5: L-Serine => Pyruvate. L-Serine <=> Pyruvate + Ammonia (R00220, EC 4.3.1.19). Catalysed by threonine dehydratase: 111295903, 111311778.

Further reactions
L-Threonine <=> Glycine. L-Threonine <=> Glycine + Acetaldehyde (R00751, EC 4.1.2.48). Catalysed by threonine aldolase: THA1 (111277127), 111297207.
Aminoacetone => Methylglyoxal. Aminoacetone + H2O + Oxygen <=> Methylglyoxal + Ammonia + Hydrogen peroxide (R02529, EC 1.4.3.21). Catalysed by primary-amine oxidase: 111279722, 111279729, 111279877, 111287272, 111290657, 111291062, 111305690, 111307324, 111307954, 111317903.
Glycine <=> Glyoxylate. Glycine + 2-Oxoglutarate <=> Glyoxylate + L-Glutamate (R00372, EC 2.6.1.4, 2.6.1.44). Catalysed by alanine-glyoxylate transaminase / (R)-3-amino-2-methylpropionate-pyruvate transaminase: 111279663, AGT2 (111293087), 111307641, 111307642; alanine-glyoxylate transaminase / serine-glyoxylate transaminase / serine-pyruvate transaminase: 111302022, 111303935; glutamate--glyoxylate aminotransferase: 111287321, AOAT2 (111317434).
Glycine <=> L-Allothreonine. L-Allothreonine <=> Glycine + Acetaldehyde (R06171, EC 4.1.2.48). Catalysed by threonine aldolase: THA1, 111297207.
L-Threonine => 2-Oxobutanoate. L-Threonine <=> 2-Oxobutanoate + Ammonia (R00996, EC 4.3.1.19). Catalysed by threonine dehydratase: 111295903, 111311778.
L-Serine <=> Hydroxypyruvate. L-Serine + Pyruvate <=> Hydroxypyruvate + L-Alanine (R00585, EC 2.6.1.51). Catalysed by alanine-glyoxylate transaminase / serine-glyoxylate transaminase / serine-pyruvate transaminase: 111302022, 111303935.
L-Serine <=> Glycine. L-Serine + Glyoxylate <=> Hydroxypyruvate + Glycine (R00588, EC 2.6.1.45). Catalysed by alanine-glyoxylate transaminase / serine-glyoxylate transaminase / serine-pyruvate transaminase: 111302022, 111303935.
L-Serine <=> D-Serine (R00589, EC 5.1.1.18). Catalysed by serine racemase: SR (111306375).
L-Serine => L-Tryptophan. L-Serine + Indoleglycerol phosphate <=> L-Tryptophan + D-Glyceraldehyde 3-phosphate + H2O (R02722, EC 4.2.1.20). Catalysed by tryptophan synthase alpha chain: 111306105; tryptophan synthase beta chain: 111275699, 111281337, 111287933; tryptophan synthase beta chain: TSBTYPE2 (111313623).
D-Glycerate <=> Hydroxypyruvate. D-Glycerate + NAD+ <=> Hydroxypyruvate + NADH + H+ (R01388, EC 1.1.1.29, 1.1.1.81). Catalysed by glycerate dehydrogenase: HPR (111308221), 111317662; glyoxylate/hydroxypyruvate reductase: 111290024, 111304648, 111305921, 111305922.
D-Glycerate <=> Hydroxypyruvate. D-Glycerate + NADP+ <=> Hydroxypyruvate + NADPH + H+ (R01392, EC 1.1.1.79, 1.1.1.81). Catalysed by glyoxylate/hydroxypyruvate reductase: 111290024, 111304648, 111305921, 111305922.
D-Glycerate => 3-Phospho-D-glycerate. ATP + D-Glycerate <=> ADP + 3-Phospho-D-glycerate (R01514, EC 2.7.1.31). Catalysed by D-glycerate 3-kinase: 111280714, 111318559.
2-Phospho-D-glycerate <=> 3-Phospho-D-glycerate (R01518, EC 5.4.2.11, 5.4.2.12). Catalysed by 2,3-bisphosphoglycerate-dependent phosphoglycerate mutase: 111312365, 111315590; 2,3-bisphosphoglycerate-independent phosphoglycerate mutase: 111279593, 111307714; 2,3-bisphosphoglycerate-dependent phosphoglycerate mutase: 111292391, 111299999, 111317122.

Modules complete in this genome
Serine biosynthesis, glycerate-3P => serine (M00020)
Threonine biosynthesis, aspartate => homoserine => threonine (M00018)
Betaine biosynthesis, choline => betaine (M00555)
Glycine cleavage system (M00621)
